Type V secretion system in Methanosarcina acetivorans C2A

Genome GCF_000007345.1 (Euryarchaeota); 1 of 4 orthologous groups present.

- Hia, Type Vc autotransporter adhesin, Ata/Hia family (COG5295): MA_RS16125 (WP_048065604.1, 293 aa)
Not found in this genome: FhaC (COG2831), TamB (COG2911), EstA (COG5571)
